Pathway: Mismatch repair - Ezakiella coagulans
KEGG pathway ecou03430
Organism: Ezakiella coagulans (Prokaryotes > Bacteria > other Bacillota > Ezakiella)
Derived from the reference map by orthology, which does not show that the pathway is active here.
Class: Genetic Information Processing > Replication and repair

DNA mismatch repair (MMR) is a highly conserved biological pathway that plays a key role in maintaining genomic stability. MMR corrects DNA mismatches generated during DNA replication, thereby preventing mutations from becoming permanent in dividing cells. MMR also suppresses homologous recombination and was recently shown to play a role in DNA damage signaling. Defects in MMR are associated with genome-wide instability, predisposition to certain types of cancer including HNPCC, resistance to certain chemotherapeutic agents, and abnormalities in meiosis and sterility in mammalian systems. The Escherichia coli MMR pathway has been extensively studied and is well characterized. In E. coli, the mismatch-activated MutS-MutL-ATP complex licenses MutH to incise the nearest unmethylated GATC sequence. UvrD and an exonuclease generate a gap. This gap is filled by pol III and DNA ligase. The GATC sites are then methylated by Dam. Several human MMR proteins have been identified based on their homology to E. coli MMR proteins. These include human homologs of MutS and MutL. Although E. coli MutS and MutL proteins are homodimers, human MutS and MutL homologs are heterodimers. The role of hemimethylated dGATC sites as a signal for strand discrimination is not conserved from E. coli to human. Human MMR is presumed to be nick-directed in vivo, and is thought to discriminate daughter and template strands using a strand-specific nick.

Genes
- mutS (M1R54_00525): DNA mismatch repair protein MutS [K03555]
- M1R54_00920: endonuclease MutS2 [K07456]
- mutL (M1R54_00520): DNA mismatch repair endonuclease MutL [K03572]
- M1R54_01725: UvrD-helicase domain-containing protein [K03657; EC 5.6.2.4]
- M1R54_08870: ATP-dependent helicase [K03657; EC 5.6.2.4]
- xseA (M1R54_00615): exodeoxyribonuclease VII large subunit [K03601; EC 3.1.11.6]
- xseB (M1R54_00610): exodeoxyribonuclease VII small subunit [K03602; EC 3.1.11.6]
- recJ (M1R54_00350): single-stranded-DNA-specific exonuclease RecJ [K07462; EC 3.1.-.-]
- M1R54_01925: single-stranded DNA-binding protein [K03111]
- M1R54_01815: DNA polymerase III subunit alpha [K02337; EC 2.7.7.7]
- M1R54_00170: PolC-type DNA polymerase III [K03763; EC 2.7.7.7]
- dnaN (M1R54_04820): DNA polymerase III subunit beta [K02338; EC 2.7.7.7]
- dnaX (M1R54_08035): DNA polymerase III subunit gamma/tau [K02343; EC 2.7.7.7]
- holA (M1R54_00740): DNA polymerase III subunit delta [K02340; EC 2.7.7.7]
- M1R54_06115: AAA family ATPase [K02341; EC 2.7.7.7]
- ligA (M1R54_01720): NAD-dependent DNA ligase LigA [K01972; EC 6.5.1.2]
- M1R54_04680: Dam family site-specific DNA-(adenine-N6)-methyltransferase [K06223; EC 2.1.1.72]
